adenine and adenosine salvage II

Organism: Rosa chinensis
Source: RchinensisCyc enzyme list, placed on PMN pathways by enzyme name (computationally predicted pathway/genome database)

Reactions in order:
1. H2O + adenosine => D-ribofuranose + adenine (EC 3.2.2.7; ADENOSINE-NUCLEOSIDASE-RXN)
   enzyme: adenosine nucleosidase, encoded by RcHm_v2.0_Chr3g0453471, RcHm_v2.0_Chr4g0420381, RcHm_v2.0_Chr4g0420411, RcHm_v2.0_Chr4g0420421
2. adenine + 5-phospho-α-D-ribose 1-diphosphate => AMP + diphosphate (EC 2.4.2.7; ADENPRIBOSYLTRAN-RXN)
   enzyme: adenine phosphoribosyltransferase, encoded by RcHm_v2.0_Chr6g0297761, RcHm_v2.0_Chr6g0309401, RcHm_v2.0_Chr7g0202681

Genes (7): RcHm_v2.0_Chr3g0453471, RcHm_v2.0_Chr4g0420381, RcHm_v2.0_Chr4g0420411, RcHm_v2.0_Chr4g0420421, RcHm_v2.0_Chr6g0297761, RcHm_v2.0_Chr6g0309401, RcHm_v2.0_Chr7g0202681

Identifier: PWY-6605
Synonyms: adenosine nucleosides salvage II
Pathway class: Adenine and Adenosine Salvage
Linked pathways: adenosine -> adenosine nucleotides degradation II
Evidence in the reference record: experimental

Summary (from the reference record of this pathway):
Adenosine nucleotides can be synthesized de novo. In that route AMP (AMP) is synthesized via inosine-5'-phosphate (IMP) and adenylo-succinate, which is converted to AMP by the action of adenylosuccinate lyase (see adenosine nucleotides de novo biosynthesis). Note that the free base adenine or the ribonucleoside adenosine are not produced via the de novo pathway. Many organisms can also recycle adenosine nucleotides by a combination of degradation and salvage pathways. The degradation pathways are responsible for the conversion of the nucleotides to the nucleoside (adenosine) and free base form (adenine), and further degradation to compounds that can be catabolized to basic building blocks (for example, see adenosine nucleotides degradation II). The pathway described here is found in both prokaryotic and eukaryotic organisms. In it the purine nucleoside is first hydrolyzed to ribose and an adenine base by nucleoside hydrolases. The bases are then converted to the mononucleotide form AMP by adenine-guanine phosphoribosyltransferase, which utilizes 5-phospho-α-D-ribose 1-diphosphate. The pathway has been described in both prokaryotes [PMID 4328693, 11027694] and green plants [PMID 861230, 12010467]. Other routes from adenosine to AMP are described in adenine and adenosine salvage I and adenine and adenosine salvage VI.
